Organism: Beta vulgaris
Source: MapMan bin assignment (PLAZA 5.0)

Genes assigned to this bin (1):
- EL10Ac6g14988

MapMan bin: RNA biosynthesis > RNA polymerase II-dependent transcription > transcription elongation > ELONGATOR transcription elongation complex > associated regulatory component DRL1
Identifier: 15.3.5.2.7
Parent bin: RNA biosynthesis > RNA polymerase II-dependent transcription > transcription elongation > ELONGATOR transcription elongation complex
